phosphatidylcholine acyl editing

Organism: Zostera marina
Source: ZmarinaCyc enzyme list, placed on PMN pathways by enzyme name (computationally predicted pathway/genome database)

Reaction steps:
1. a phosphatidylcholine + H2O => a 1-lysophosphatidylcholine + a fatty acid + H+ (EC 3.1.1.32; PHOSPHOLIPASE-A1-RXN)
   enzyme: phospholipase A1, encoded by Zosma05g06260, Zosma05g06270, Zosma05g06480, Zosma01g30830, Zosma05g11560, Zosma02g06190, Zosma03g21450, Zosma01g13660, Zosma03g24730, Zosma03g25130, Zosma06g05320, Zosma01g20350, Zosma02g20060, Zosma04g15890, Zosma01g25980, Zosma01g25990, Zosma05g00410, Zosma02g00860, Zosma05g01320, Zosma05g01690
2. a phosphatidylcholine + H2O => a 2-lysophosphatidylcholine + a fatty acid + H+ (EC 3.1.1.4; PHOSPHOLIPASE-A2-RXN)
   enzyme: phosphatidylcholine sn-2 acylhydrolase, encoded by Zosma01g08150, Zosma01g30830, Zosma05g11560, Zosma01g11610, Zosma01g13660, Zosma05g20720, Zosma06g01780, Zosma256g00050, Zosma02g20060, Zosma06g09520, Zosma03g35420, Zosma05g01690
3. a phosphatidylcholine + coenzyme A <=> an acyl-CoA + a 2-lysophosphatidylcholine (EC 2.3.1.23; 2.3.1.23-RXN)
   enzyme: 1-acylglycerophosphocholine O-acyltransferase, encoded by Zosma01g33480, Zosma01g35350, Zosma04g24870
   follows step 1
4. a long-chain fatty acid + coenzyme A + ATP => a long-chain fatty acyl-CoA + diphosphate + AMP (EC 6.2.1.3; RXN-7904)
   enzyme: Very long-chain acyl-CoA synthetase, encoded by Zosma1898g00010, Zosma05g06550, Zosma05g11690, Zosma05g13820, Zosma05g29020, Zosma02g25920, Zosma05g00010, Zosma05g03960, Zosma1171g00030
   follows step 2, 1

Genes (39): Zosma05g06260, Zosma05g06270, Zosma05g06480, Zosma01g30830, Zosma05g11560, Zosma02g06190, Zosma03g21450, Zosma01g13660, Zosma03g24730, Zosma03g25130, Zosma06g05320, Zosma01g20350, Zosma02g20060, Zosma04g15890, Zosma01g25980, Zosma01g25990, Zosma05g00410, Zosma02g00860, Zosma05g01320, Zosma05g01690, Zosma01g08150, Zosma01g11610, Zosma05g20720, Zosma06g01780, Zosma256g00050, Zosma06g09520, Zosma03g35420, Zosma01g33480, Zosma01g35350, Zosma04g24870, Zosma1898g00010, Zosma05g06550, Zosma05g11690, Zosma05g13820, Zosma05g29020, Zosma02g25920, Zosma05g00010, Zosma05g03960, Zosma1171g00030

Identifier: PWY-6803
Pathway class: Fatty Acid and Lipid Biosynthesis
Linked pathways: a long-chain fatty acyl-CoA -> diacylglycerol and triacylglycerol biosynthesis; an acyl-CoA -> diacylglycerol and triacylglycerol biosynthesis
Evidence in the reference record: computational

Summary (from the reference record of this pathway):
Triacyglycerols (TAG) from vegetable oils are a major source of essential fatty acids in human diet, namely polyunsaturated fatty acids (PUFA) linoleate (18:2) and linolenate (18:3). In oilseeds, TAG is synthesized via the Kennedy pathway, where the precursor diacylglycerol (DAG) is de novo synthesized from glycerol-3-phosphate. In addition to the Kennedy pathway, there are several other paths supplying DAG for TAG biosynthesis during seed development in plants [PMID 19329563]. They involve a reverse activity of CDP-choline:1,2-diacylglycerol cholinephosphotransferas, and/or a novel enzyme phosphatidylcholine:diacylglycerol cholinephosphotransferase. Since further desaturation of 18:1 to form 18:2 and 18:3 occurs mainly in phosphatidylcholine (PC), these alternative paths can provide PC-derived DAG species which are enriched in PUFA for TAG synthesis. Further more, an acyl editing (acyl exchange) mechanism also exists that can further enrich PUFA in oilseed TAG [PMID 19329563]. Acyl exchange between acyl-CoA and PC has been detected in a number of plant species including microsomal preparations of developing safflower cotyledons [PMID 6497849] and developing soybean embryos [PMID 19329563]. Further experiments are required to reveal whether a reverse activity of acyl-CoA:lysophosphatidylcholine acyltransferase (LPCAT, 2.3.1.23) or a phospholipase A (3.1.1.4, 3.1.1.32), or both are involved in acyl-CoA and lysophosphatidylcholine generation [PMID 19329563]. In either case, PC-derived acyl-CoAs, which are rich in PUFA, can feed into the Kennedy pathway for TAG synthesis. Lysophosphatidylcholines can be converted back to PC to replenish the PC pool by the forward reaction of 2.3.1.23. In addition, in the forward reaction de novo synthesized acyl-CoAs can be incorporated into PC.
